L-fucose degradation in Fodinibius roseus

Class: Carbohydrate degradation. Proteins placed by automatic annotation (unreviewed entries).

Sub-pathway: L-lactaldehyde and glycerone phosphate from L-fucose
Step 1 of 3: L-fucose isomerase (EC 5.3.1.25). Genes: fucI (SAMN05443144_105103, A0A1M4YMD6)
  L-fucose = L-fuculose [RHEA:17233]
